Pathway: Tyrosine metabolism - Prevotella dentalis
KEGG pathway pdt00350
Organism: Prevotella dentalis (Prokaryotes > Bacteria > Bacteroidota > Prevotella)
The steps and any description are KEGG's general ones. This genome's genes are matched to them by orthology.
Class: Metabolism > Amino acid metabolism

## Reactions
- L-Tyrosine <=> 3-(4-Hydroxyphenyl)pyruvate. L-Tyrosine + 2-Oxoglutarate <=> 3-(4-Hydroxyphenyl)pyruvate + L-Glutamate (R00734, EC 2.6.1.1, 2.6.1.9). Catalysed by aspartate aminotransferase: Prede_0536, Prede_0298; histidinol-phosphate aminotransferase: Prede_0674.
